# Cellular respiration > oxidative phosphorylation > cytochrome c reductase complex > component cytochrome c1

Organism: Beta vulgaris subsp. vulgaris
Source: MapMan bin assignment (MapMan store resource 534)

Genes assigned to this bin (1):
- bv5_116480_apqn

Identifier: 2.4.3.2
Parent bin: Cellular respiration > oxidative phosphorylation > cytochrome c reductase complex
